Pathway: Base excision repair - Mesoflavibacter sp. HG96
KEGG pathway mesq03410
Organism: Mesoflavibacter sp. HG96 (Prokaryotes > Bacteria > Bacteroidota > Mesoflavibacter)
The steps and any description are KEGG's general ones. This genome's genes are matched to them by orthology.
Only part of this genome's gene assignments is listed here.
Class: Genetic Information Processing > Replication and repair

[Genes]
- C7H62_0866: Exodeoxyribonuclease III [K01142; EC 3.1.11.2]
- C7H62_0829: DNA-3-methyladenine glycosylase [K01246; EC 3.2.2.20]
- C7H62_2721: DNA ligase (NAD(+)) [K01972; EC 6.5.1.2]
- C7H62_1415: DNA polymerase I [K02335; EC 2.7.7.7]
- C7H62_0858: A\/G-specific adenine glycosylase [K03575; EC 3.2.2.31]
- C7H62_2424: Uracil-DNA glycosylase, family 1 [K03648; EC 3.2.2.27]
- C7H62_1162: single-stranded-DNA-specific exonuclease [K07462; EC 3.1.-.-]
- C7H62_2541: Endonuclease III [K10773; EC 3.2.2.-, 4.2.99.18]
